all-trans-farnesol biosynthesis in Heterosigma akashiwo
Subsystem of 16bestgem Heterosigma akashiwo, a genome-scale metabolic model of Heterosigma akashiwo. It holds 3 reactions and 26 genes.

1. Isopentenyl-diphosphate delta3-delta2-isomerase
   3-methylbut-3-en-1-yl diphosphate <-> prenyl diphosphate  (cytosol)
   Genes: (H_akashiwo_Contig276_22_1 and H_akashiwo_Contig312_2_1) or (H_akashiwo_Contig18_113_1)

2. prenyltransferase
   prenyl diphosphate + 3-methylbut-3-en-1-yl diphosphate -> geranyl diphosphate + diphosphate  (cytosol)
   Genes: (H_akashiwo_Contig276_22_1 and H_akashiwo_Contig312_2_1) or (H_akashiwo_Contig1933_3_1) or (H_akashiwo_Contig620_7_1) or (H_akashiwo_Contig439_5_1) or (H_akashiwo_Contig679_8_1) or (H_akashiwo_Contig26_66_1) or (H_akashiwo_Contig374_10_1) or (H_akashiwo_Contig1463_5_1 and H_akashiwo_Contig781_8_1) or (H_akashiwo_Contig1620_9_1) or (H_akashiwo_Contig4_185_1) or (H_akashiwo_Contig177_1_1) or (H_akashiwo_Contig1450_4_1 and H_akashiwo_Contig35_21_1) or (H_akashiwo_Contig559_2_1) or (H_akashiwo_Contig194_17_1) or (H_akashiwo_Contig576_3_1 and H_akashiwo_Contig3026_5_1 and H_akashiwo_Contig3026_4_1) or (H_akashiwo_Contig270_2_1 and H_akashiwo_Contig284_16_1) or (H_akashiwo_Contig152_3_1) or (H_akashiwo_Contig1687_4_1 and H_akashiwo_Contig2884_2_1)

3. geranyltranstransferase
   geranyl diphosphate + 3-methylbut-3-en-1-yl diphosphate -> (2E,6E)-farnesyl diphosphate + diphosphate  (cytosol)
   Genes: (H_akashiwo_Contig374_10_1) or (H_akashiwo_Contig1933_3_1) or (H_akashiwo_Contig26_66_1)